One subsystem of EMBL GEMs Stappia indica SBBC 49, a genome-scale metabolic model of Stappia indica SBBC 49: 23 reactions and 7 genes.
The model file names no subsystems; reactions are grouped by the subsystem or pathway that their identifiers have in BiGG, VMH, KEGG or MetaCyc, so a group may be only a fragment of its pathway.

- 3-Methylbutanoic acid [extracellular space] ⇌ 3-Methylbutanoic acid [periplasm]. 3-methylbutanoic acid transport via diffusion (extracellular to periplasm), encoded by WP_067218701.1.
- 4-Hydroxybenzaldehyde [extracellular space] ⇌ 4-Hydroxybenzaldehyde [periplasm]. 4-hydroxybenzaldehyde transport via diffusion (extracellular to periplasm), encoded by WP_067218701.1.
- 4-Hydroxybenzoate [extracellular space] ⇌ 4-Hydroxybenzoate [periplasm]. 4-Hydroxybenzoate transport (extracellular), encoded by WP_067218701.1.
- Benzaldehyde [periplasm] ⇌ Benzaldehyde [extracellular space]. Benzaldehyde transport via diffusion (Extra-organism to periplasm), encoded by WP_067218701.1.
- Chromate [extracellular space] ⇌ Chromate [periplasm]. Cromate transport via diffusion (extracellular to periplasm), encoded by WP_067218701.1.
- Dodecanoate (n-C12:0) [extracellular space] → Dodecanoate (n-C12:0) [periplasm]. Fatty acid (dodecanoate) transport via facilitated irreversible diffusion (extracellular to periplasm), encoded by WP_067217124.1.
- Guanine [extracellular space] ⇌ Guanine [periplasm]. Guanine transport via diffusion (extracellular to periplasm), encoded by WP_067218701.1.
- Hexadecanoate (n-C16:0) [extracellular space] → Hexadecanoate (n-C16:0) [periplasm]. Hexadecanoate transport via facilitated irreversible diffusion (extracellular to periplasm), encoded by WP_067217124.1.
- Hexadecenoate (n-C16:1) [extracellular space] → Hexadecenoate (n-C16:1) [periplasm]. Hexadecenoate transport via facilitated irreversible diffusion (extracellular to periplasm), encoded by WP_067217124.1.
- 4-Hydroxyphenylacetate [extracellular space] ⇌ 4-Hydroxyphenylacetate [periplasm]. 4-hydroxyphenylacetate transport via diffusion (extracellular to periplasm), encoded by WP_067218981.1 or WP_067222703.1.
- Isobutyrate [extracellular space] ⇌ Isobutyrate [periplasm]. Isobutyrate transport via diffusion (extracellular to periplasm), encoded by WP_067218701.1.
- KDO(2)-lipid IV(A) [periplasm] → KDO(2)-lipid IV(A) [extracellular space]. KDO(2)-lipid IV A transport via vector (periplasm to extracellular), no gene assigned.
- Octadecanoate (n-C18:0) [extracellular space] → Octadecanoate (n-C18:0) [periplasm]. Octadecanoate transport via facilitated irreversible diffusion (extracellular to periplasm), encoded by WP_067217124.1.
- Octadecenoate (n-C18:1) [extracellular space] → Octadecenoate (n-C18:1) [periplasm]. Octadecenoate (n-C18:1) transport via facilitated irreversible diffusion (extracellular to periplasm), encoded by WP_067217124.1.
- Oxalate [extracellular space] ⇌ Oxalate [periplasm]. Oxalate:Formate antiporter (extracellular to periplasm), encoded by WP_067218701.1.
- Toluene [extracellular space] ⇌ Toluene [periplasm]. Toluene  outer membrane porin transport, encoded by WP_067218701.1.
- Tetradecanoate (n-C14:0) [extracellular space] → Tetradecanoate (n-C14:0) [periplasm]. Tetradecanoate transport via facilitated irreversible diffusion (extracellular to periplasm), encoded by WP_067217124.1.
- Tetradecenoate (n-C14:1) [extracellular space] → Tetradecenoate (n-C14:1) [periplasm]. Tetradecenoate transport via facilitated irreversible diffusion (extracellular to periplasm), encoded by WP_067217124.1.
- Vanillin [extracellular space] ⇌ Vanillin [periplasm]. Vanillin transport via diffusion  extracellular to periplasm, no gene assigned.
- Novobiocin [extracellular space] ⇌ Novobiocin [periplasm]. Novobiocin transport via diffusion (extracellular to periplasm), spontaneous (no gene).
- H+ [periplasm] + Novobiocin [periplasm] → H+ [cytosol] + Novobiocin [extracellular space]. Novobiocin transport via TolC system, encoded by WP_067223640.1 and WP_083205961.1 and WP_083206447.1.
- Rifampin [extracellular space] ⇌ Rifampin [periplasm]. Rifampin transport via diffusion (extracellular to periplasm), spontaneous (no gene).
- H+ [periplasm] + Rifampin [periplasm] → H+ [cytosol] + Rifampin [extracellular space]. Rifampin transport via TolC system, encoded by WP_067223640.1 and WP_083205961.1 and WP_083206447.1.

Subsystem: Transport, Outer Membrane